# 14 > 3 > 4 > 2 > 8

Organism: Solanum tuberosum
Source: MapMan bin assignment (Mercator4 v7, UniTato)

Genes assigned to this bin (2):
- Soltu.DM.06G013370
- Soltu.DM.02G017720

Identifier: 14.3.4.2.8
Parent bin: RNA biosynthesis > RNA polymerase II-dependent transcription > transcription co-activation > TFIId complex
